Folate Metabolism in Corynebacterium ciconiae DSM 44920
Subsystem of EMBL GEMs Corynebacterium ciconiae DSM 44920, a genome-scale metabolic model of Corynebacterium ciconiae DSM 44920. It holds 12 reactions and 8 genes.
The model file names no subsystems; reactions are grouped by the subsystem or pathway that their identifiers have in BiGG, VMH, KEGG or MetaCyc, so a group may be only a fragment of its pathway.

reaction | equation | compartment | EC | gene rule | PMID
Folate reductase | NADPH + Folate => 7,8-Dihydrofolate + NADP+ | cytosol | 1.5.1.3 | WP_018019310.1 | -
Formate-tetrahydrofolate ligase | ATP + Formate + 5,6,7,8-Tetrahydrofolate => 10-Formyltetrahydrofolate + ADP + Phosphate | cytosol | 6.3.4.3 | WP_083878301.1 | -
Methenyltetrahydrofolate cyclohydrolase | H2O + 5,10-Methenyltetrahydrofolate <=> 10-Formyltetrahydrofolate + H+ | cytosol | 3.5.4.9 | WP_018020059.1 or WP_083878301.1 | -
Glycolaldehyde dehydrogenase | Glycolaldehyde + H2O + NAD+ => Glycolate + 2 H+ + NADH | cytosol | 1.2.1.21 | WP_018019154.1 | -
Glycine Cleavage System | Glycine + NAD+ + 5,6,7,8-Tetrahydrofolate => CO2 + 5,10-Methylenetetrahydrofolate + NADH + Ammonium | cytosol | 2.1.2.10 | WP_018019073.1 | -
Methylenetetrahydrofolate dehydrogenase (NADP) | 5,10-Methylenetetrahydrofolate + NADP+ <=> 5,10-Methenyltetrahydrofolate + NADPH | cytosol | 1.5.1.5 | WP_018020059.1 | -
Tetrahydrofolate aminomethyltransferase | H2O + 5,10-Methenyltetrahydrofolate => 5-Formyltetrahydrofolate + H+ | cytosol | 2.1.2.10 | - | -
Aminomethyltransferase | 5-Formyltetrahydrofolate + H+ => H2O + 5,10-Methenyltetrahydrofolate | cytosol | 2.1.2.10 | WP_018019074.1 or WP_018019278.1 | -
Methylenetetrahydrofolate dehydrogenase  NAD | 5,10-Methylenetetrahydrofolate + NAD+ => 5,10-Methenyltetrahydrofolate + NADH | cytosol | 1.5.1.15 | WP_018020059.1 | -
5,10-methylenetetrahydrofolate reductase (NADH) | 2 H+ + 5,10-Methylenetetrahydrofolate + NADH => 5-Methyltetrahydrofolate + NAD+ | cytosol | 1.5.1.20 | WP_018020316.1 | -
5,10-methylenetetrahydrofolate reductase (NADH) | H+ + 5,10-Methylenetetrahydrofolate + NADH => 5-Methyltetrahydrofolate + NAD+ | cytosol | 1.5.1.20 | WP_018020316.1 | -
5 10 methylenetetrahydrofolatereductase  NADPH | 2 H+ + 5,10-Methylenetetrahydrofolate + NADPH => 5-Methyltetrahydrofolate + NADP+ | cytosol | 1.5.1.20 | WP_018020316.1 | -